Pathway: Mismatch repair - Acinetobacter equi
KEGG pathway aei03430
Organism: Acinetobacter equi (Prokaryotes > Bacteria > other Gammaproteobacteria > Acinetobacter)
Derived from the reference map by orthology, which does not show that the pathway is active here.
Only part of this genome's gene assignments is listed here.
Class: Genetic Information Processing > Replication and repair

Genes:
* ligA (AOY20_00655): aromatic ring-opening dioxygenase LigA [K01972; EC 6.5.1.2]
* AOY20_09845: DNA polymerase III subunit alpha [K02337; EC 2.7.7.7]
* AOY20_03945: DNA polymerase III subunit beta [K02338; EC 2.7.7.7]
* AOY20_03030: DNA polymerase III subunit chi [K02339; EC 2.7.7.7]
* AOY20_01555: DNA polymerase III subunit delta [K02340; EC 2.7.7.7]
* AOY20_10845: DNA polymerase III subunit delta' [K02341; EC 2.7.7.7]
* AOY20_11675: DNA polymerase III subunit gamma/tau [K02343; EC 2.7.7.7]
* AOY20_05880: ATP-dependent DNA helicase PcrA [K03657; EC 5.6.2.4]
* AOY20_09720: DNA polymerase III subunit epsilon [K14159; EC 3.1.26.4, 2.7.7.7]
